Pseudomonas soli 0617-T307
==========================

Carbohydrate-active enzymes of this genome, by CAZy family (locus or protein name [GenBank protein]).
Taxonomy ID: 1306993
Lineage: cellular organisms; Bacteria; Pseudomonadati; Pseudomonadota; Gammaproteobacteria; Pseudomonadales; Pseudomonadaceae; Pseudomonas
Glycoside Hydrolases (GH) in 30 proteins; GlycosylTransferases (GT) in 34 proteins; Polysaccharide Lyases (PL) in 3 proteins; Carbohydrate Esterases (CE) in 3 proteins; Auxiliary Activitys (AA) in 1 proteins; Carbohydrate-Binding Modules (CBM) in 7 proteins

GH3
  WN939_17920 (NagZ) [XXC00103.1]
  WN939_21525 (BglX) [XXB96594.1]
GH5
  WN939_07370 [XXC00046.1]
GH13
  WN939_17450 [XXB95833.1]
  WN939_17480 (TreS) [XXB95839.1]
  WN939_17485 [XXB95840.1]
GH15
  WN939_17410 [XXB95826.1]
GH17
  WN939_07570 [XXB98944.1]
GH17+GT2
  WN939_06205 [XXB98684.1]
GH19
  WN939_17340 [XXB95813.1]
  WN939_20740 [XXB96443.1]
  WN939_20595 [XXB96415.1]
  WN939_20595 [XXB96415.1]
GH23
  WN939_05865 (MltF) [XXB98618.1]
  WN939_14365 [XXB95249.1]
  WN939_14365 [XXB95249.1]
  WN939_09850 [XXB99358.1]
  WN939_09850 [XXB99358.1]
  WN939_17985 [XXB95932.1]
GH23+CBM50+CBM50
  WN939_09380 [XXB99274.1]
GH50
  WN939_06815 [XXB98803.1]
GH73
  WN939_08215 (FlgJ) [XXB99058.1]
GH77
  WN939_17445 (MalQ) [XXB95832.1]
GH102
  WN939_25035 [XXB97261.1]
GH103
  WN939_04035 [XXB98278.1]
  WN939_04000 (MltB) [XXB98271.1]
GH186
  WN939_25310 [XXB97312.1]
GHnc
  WN939_04950 [XXB98445.1]
GT2
  WN939_25305 (MdoH) [XXB97311.1]
  WN939_10695 [XXB99525.1]
  WN939_05195 [XXB98492.1]
  WN939_13915 [XXB95169.1]
  WN939_14705 [XXB95315.1]
  WN939_14705 [XXB95315.1]
  WN939_14710 [XXB95316.1]
  WN939_14710 [XXB95316.1]
  WN939_19565 [XXB96222.1]
GT2+GT4
  WN939_08335 [XXB99081.1]
GT4
  WN939_18025 [XXB95939.1]
  WN939_21720 [XXB96631.1]
  WN939_24875 [XXB97230.1]
  WN939_02795 [XXB98048.1]
  WN939_02795 [XXB98048.1]
  WN939_22890 [XXB96855.1]
  WN939_22890 [XXB96855.1]
  WN939_14695 [XXB95313.1]
  WN939_19445 [XXB96198.1]
GT5
  WN939_17435 (GlgA) [XXB95830.1]
GT9
  WN939_02790 (WaaC) [XXB98047.1]
  WN939_02785 (WaaF) [XXB98046.1]
GT19
  WN939_06320 (LpxB) [XXB98707.1]
GT28
  WN939_22290 (MurG) [XXB96742.1]
GT30
  WN939_24805 (WaaA) [XXB97216.1]
GT35
  WN939_25395 [XXB97328.1]
GT51
  WN939_23960 (MrcB) [XXB97054.1]
  WN939_23790 (PbpC) [XXB97025.1]
  WN939_02550 (MtgA) [XXB98000.1]
  WN939_02550 (MtgA) [XXB98000.1]
  WN939_02670 [XXB98024.1]
GT84+GH189+GH94
  WN939_11890 [XXB99755.1]
  WN939_11890 [XXB99755.1]
GT104
  WN939_19180 (EarP) [XXB96149.1]
GT119
  WN939_03995 (RodA) [XXC00028.1]
  WN939_22295 (FtsW) [XXC00134.1]
GT121
  WN939_14700 [XXB95314.1]
GTnc
  WN939_11240 (NrfB) [XXB99629.1]
PL5
  WN939_05165 [XXB98486.1]
  WN939_10655 [XXB99517.1]
  WN939_10655 [XXB99517.1]
PL7
  WN939_16995 [XXB95753.1]
CE4
  WN939_18495 (PuuE) [XXB96022.1]
CE9
  WN939_05895 (NagA) [XXB98624.1]
  WN939_05895 (NagA) [XXB98624.1]
CE11
  WN939_22260 (LpxC) [XXB96736.1]
AA10
  WN939_11845 [XXB99748.1]
CBM48+GH13
  WN939_17440 (TreZ) [XXB95831.1]
  WN939_17475 (GlgB) [XXB95838.1]
  WN939_17475 (GlgB) [XXB95838.1]
  WN939_17460 (GlgX) [XXB95835.1]
CBM50
  WN939_06405 [XXC00042.1]
  WN939_25995 (LysM) [XXB97441.1]
  WN939_24665 [XXB97188.1]